Quorum sensing - Thermoproteus uzoniensis
KEGG pathway tuz02024
Organism: Thermoproteus uzoniensis (Prokaryotes > Archaea > Thermoproteota > Thermoproteus)
The steps and any description are KEGG's general ones. This genome's genes are matched to them by orthology.
Class: Cellular Processes > Cellular community - prokaryotes

Genes
- TUZN_1644: anthranilate synthase component I [K01657; EC 4.1.3.27]
- TUZN_1645: anthranilate synthase component II [K01658; EC 4.1.3.27]
- TUZN_0162: branched-chain amino acid transport, periplasmic component 1 [K01999]
- TUZN_1200: putative substrate-binding component of ABC transporter [K01999]
- TUZN_0893: branched-chain amino acid transport, periplasmic component 2 [K01999]
- TUZN_0896: branched-chain amino acid transport, periplasmic component 2 [K01999]
- TUZN_0163: inner-membrane translocator [K01997]
- TUZN_1201: inner-membrane translocator [K01997]
- TUZN_0894: branched-chain amino acid transport permease protein [K01997]
- TUZN_0164: inner-membrane translocator [K01998]
- TUZN_1202: inner-membrane translocator [K01998]
- TUZN_0895: inner-membrane translocator [K01998]
- TUZN_0165: ABC transporter related protein [K01995]
- TUZN_1203: ABC transporter related protein [K01995]
- TUZN_0891: ABC transporter related protein [K01995]
- TUZN_0166: ABC transporter related protein [K01996]
- TUZN_0890: ABC transporter related protein [K01996]
- TUZN_1204: ABC transporter related protein [K01996]
- TUZN_0694: Acyl-CoA ligase [K01897; EC 6.2.1.3]
- TUZN_0145: extracellular solute-binding protein family 5 [K02035]
- TUZN_1190: oligopeptide ABC transporter, substrate-binding protein [K02035]
- TUZN_1303: hypothetical protein [K02035]
- TUZN_0144: binding-protein-dependent transport systems inner membrane component [K02033]
- TUZN_1189: binding-protein-dependent transport systems inner membrane component [K02033]
- TUZN_1304: dipeptide ABC transporter, permease protein [K02033]
- TUZN_1691: dipeptide ABC transporter, permease protein [K02033]
- TUZN_1188: binding-protein-dependent transport systems inner membrane component [K02034]
- TUZN_1305: binding-protein-dependent transport systems inner membrane component [K02034]
- TUZN_0148: oligopeptide/dipeptide ABC transporter, ATPase subunit [K02031]
- TUZN_1187: oligopeptide/dipeptide ABC transporter, ATPase subunit [K02031]
- TUZN_1306: oligopeptide transport atp-binding protein appf [K02031]
- TUZN_0147: ABC transporter-like protein [K02032]
- TUZN_1186: oligopeptide/dipeptide ABC transporter, ATPase subunit [K02032]
- TUZN_1307: ABC-type dipeptide/oligopeptide transport system, ATPase component [K02032]
- TUZN_2116: SecY protein [K03076]
- TUZN_1679: signal recognition particle-docking protein FtsY [K03110]
- TUZN_0253: GTP-binding signal recognition particle SRP54, G-domain protein [K03106; EC 3.6.5.4]
